Organism: Nonomuraea jabiensis. Proteins placed by automatic annotation (unreviewed entries).

Sub-pathway: FAD from FMN
Step 1 of 1: FAD synthase (EC 2.7.7.2); riboflavin kinase (EC 2.7.1.26). Genes: HD596_005099 (A0A7W9G724)
  FMN + ATP + H(+) = FAD + diphosphate [RHEA:17237]
  riboflavin + ATP = FMN + ADP + H(+) [RHEA:14357]

Pathway: FAD biosynthesis (cofactor biosynthesis) in Nonomuraea jabiensis.
